Organism: Bacterioplanoides SCSIO 12839, genome GCF_024397975.1 (Gammaproteobacteria); 11 of 11 orthologous groups of one pathway present.

- MurA, UDP-N-acetylglucosamine enolpyruvyl transferase (COG0766; EC 2.5.1.7): KFF03_RS01615 (WP_255858532.1, 424 aa)
  phosphoenolpyruvate + UDP-N-acetyl-alpha-D-glucosamine = UDP-N-acetyl-3-O-(1-carboxyvinyl)-alpha-D-glucosamine + phosphate
- MurB, UDP-N-acetylmuramate dehydrogenase (COG0812; 1.3.1.98): KFF03_RS08910 (WP_255860758.1, 343 aa)
  UDP-N-acetyl-alpha-D-muramate + NADP(+) = UDP-N-acetyl-3-O-(1-carboxyvinyl)-alpha-D-glucosamine + NADPH + H(+)
- MurC, UDP-N-acetylmuramate-alanine ligase (COG0773; EC 6.3.2.8): KFF03_RS04680 (WP_255860833.1, 470 aa), KFF03_RS13230 (WP_255857398.1, 469 aa)
  UDP-N-acetyl-alpha-D-muramate + L-alanine + ATP = UDP-N-acetyl-alpha-D-muramoyl-L-alanine + ADP + phosphate + H(+)
- MurD, UDP-N-acetylmuramoylalanine-D-glutamate ligase (COG0771; EC 6.3.2.9): KFF03_RS04665 (WP_255859221.1, 471 aa)
  UDP-N-acetyl-alpha-D-muramoyl-L-alanine + D-glutamate + ATP = UDP-N-acetyl-alpha-D-muramoyl-L-alanyl-D-glutamate + ADP + phosphate + H(+)
- MurE, UDP-N-acetylmuramyl tripeptide synthase (COG0769; EC 6.3.2.13): KFF03_RS04650 (WP_255859215.1, 505 aa)
  UDP-N-acetyl-alpha-D-muramoyl-L-alanyl-D-glutamate + meso-2,6-diaminopimelate + ATP = UDP-N-acetyl-alpha-D-muramoyl-L-alanyl-gamma-D-glutamyl-meso-2,6-diaminopimelate + ADP + phosphate + H(+)
- MurF, UDP-N-acetylmuramyl pentapeptide synthase (COG0770; EC 6.3.2.10): KFF03_RS04655 (WP_255859217.1, 470 aa)
  UDP-N-acetyl-alpha-D-muramoyl-L-alanyl-gamma-D-glutamyl-L-lysine + D-alanyl-D-alanine + ATP = UDP-N-acetyl-alpha-D-muramoyl-L-alanyl-gamma-D-glutamyl-L-lysyl-D-alanyl-D-alanine + ADP + phosphate + H(+)
- Rfe, UDP-N-acetylmuramyl pentapeptide phosphotransferase/UDP-N-acetylglucosamine-1-phosphate transferase (COG0472; EC 2.7.8.13): KFF03_RS04660 (WP_255859219.1, 360 aa)
  UDP-N-acetyl-alpha-D-muramoyl-L-alanyl-gamma-D-glutamyl-L-lysyl-D-alanyl-D-alanine + di-trans,octa-cis-undecaprenyl phosphate = Mur2Ac(oyl-L-Ala-gamma-D-Glu-L-Lys-D-Ala-D-Ala)-di-trans,octa-cis-undecaprenyl diphosphate + UMP
- MurG, UDP-N-acetylglucosamine:LPS N-acetylglucosamine transferase (COG0707; EC 2.4.1.227): KFF03_RS03585 (WP_255858940.1, 331 aa), KFF03_RS04675 (WP_255859225.1, 353 aa)
  Mur2Ac(oyl-L-Ala-gamma-D-Glu-L-Lys-D-Ala-D-Ala)-di-trans,octa-cis-undecaprenyl diphosphate + UDP-N-acetyl-alpha-D-glucosamine = beta-D-GlcNAc-(1->4)-Mur2Ac(oyl-L-Ala-gamma-D-Glu-L-Lys-D-Ala-D-Ala)-di-trans,octa-cis-undecaprenyl diphosphate + UDP + H(+)
- MurI, Glutamate racemase (COG0796; EC 5.1.1.3): KFF03_RS06675 (WP_255859991.1, 293 aa)
  L-glutamate = D-glutamate
- DdlA, D-alanine-D-alanine ligase (COG1181; EC 6.3.2.4): KFF03_RS04685 (WP_255859227.1, 310 aa)
  2 D-alanine + ATP = D-alanyl-D-alanine + ADP + phosphate + H(+)
- Alr, Alanine racemase (COG0787; EC 5.1.1.1): KFF03_RS02895 (WP_255858778.1, 360 aa)
  L-alanine = D-alanine

Pathway or system: Mureine biosynthesis.
